Organism: Sporanaerobacter acetigenes DSM 13106. Proteins placed by automatic annotation (unreviewed entries).

Sub-pathway: D-glyceraldehyde 3-phosphate and glycerone phosphate from D-tagatose 6-phosphate
Step 1 of 2: tagatose-6-phosphate kinase (EC 2.7.1.144). Genes: SAMN02745180_00834 (A0A1M5VBD8)
  D-tagatofuranose 6-phosphate + ATP = D-tagatofuranose 1,6-bisphosphate + ADP + H(+) [RHEA:12420]

Pathway: D-tagatose 6-phosphate degradation (carbohydrate metabolism) in Sporanaerobacter acetigenes DSM 13106.
